GABA synthesis, release, reuptake and degradation

Organism: Saccharomyces cerevisiae
Source: Reactome R-SCE-888590

Inferred computationally, by protein orthology, from the curated human pathway; names of forms and residue numbers follow that pathway's proteins.

Parent pathway: Neurotransmitter release cycle
Sub-pathways:
- Degradation of GABA

Evidence (PubMed): 19428801, 16787421

Steps:

1. Loading of GABA into clathrin sculpted GABA transport vesicle lumen
GABA [cytosol] => GABA [clathrin-sculpted gamma-aminobutyric acid transport vesicle lumen]
Catalysed by: AVT1 [clathrin-sculpted gamma-aminobutyric acid transport vesicle membrane], amino acid transmembrane transporter activity
Where:
  GABA = gamma-aminobutyric acid zwitterion
Evidence (PubMed): 12750892

Members (sub-pathways included) (3): AVT1, UGA1, UGA2